maker-scaffold18823-augustus-gene-0.2 targets
Eragrostis tef, PlantRegMap

Method: promoter scan with the factor's binding motif, no further support

Genes with the motif in their promoter (148):
augustus_masked-scaffold13003-abinit-gene-0.3, augustus_masked-scaffold13669-abinit-gene-0.0, augustus_masked-scaffold2577-abinit-gene-0.2, augustus_masked-scaffold3096-abinit-gene-1.0, augustus_masked-scaffold4270-abinit-gene-1.5, augustus_masked-scaffold4557-abinit-gene-1.5, augustus_masked-scaffold5794-abinit-gene-0.1, augustus_masked-scaffold6066-abinit-gene-0.7, augustus_masked-scaffold643-abinit-gene-0.5, augustus_masked-scaffold776-abinit-gene-0.3, augustus_masked-scaffold803-abinit-gene-1.5, maker-scaffold1028-augustus-gene-1.24, maker-scaffold10282-snap-gene-0.1, maker-scaffold105-augustus-gene-6.34, maker-scaffold10559-augustus-gene-0.26, maker-scaffold1058-augustus-gene-0.8, maker-scaffold1067-snap-gene-0.33, maker-scaffold10689-snap-gene-0.11, maker-scaffold1083-snap-gene-3.29, maker-scaffold11034-augustus-gene-0.32, maker-scaffold11071-augustus-gene-0.26, maker-scaffold11114-augustus-gene-0.51, maker-scaffold11270-augustus-gene-0.32, maker-scaffold11639-augustus-gene-0.45, maker-scaffold11886-augustus-gene-0.9,
maker-scaffold11926-snap-gene-0.29, maker-scaffold12179-snap-gene-0.17, maker-scaffold12872-augustus-gene-0.20, maker-scaffold12935-augustus-gene-0.21, maker-scaffold13016-augustus-gene-0.16, maker-scaffold13666-augustus-gene-0.44, maker-scaffold1376-augustus-gene-1.29, maker-scaffold14935-augustus-gene-0.17, maker-scaffold1504-augustus-gene-0.31, maker-scaffold1538-snap-gene-0.33, maker-scaffold155-snap-gene-1.21, maker-scaffold1603-augustus-gene-0.30, maker-scaffold1630-snap-gene-1.28, maker-scaffold17177-snap-gene-0.4, maker-scaffold1751-snap-gene-0.31, maker-scaffold17719-snap-gene-0.7, maker-scaffold1813-snap-gene-1.33, maker-scaffold18308-snap-gene-0.1, maker-scaffold1850-snap-gene-0.46, maker-scaffold1889-snap-gene-0.50, maker-scaffold1899-augustus-gene-1.29, maker-scaffold1946-snap-gene-0.47, maker-scaffold1985-augustus-gene-0.30, maker-scaffold2067-augustus-gene-1.29, maker-scaffold209-augustus-gene-0.28,
maker-scaffold21-augustus-gene-4.38, maker-scaffold2201-augustus-gene-0.31, maker-scaffold2255-augustus-gene-0.8, maker-scaffold2301-augustus-gene-1.48, maker-scaffold2326-snap-gene-0.38, maker-scaffold2422-snap-gene-2.48, maker-scaffold2550-augustus-gene-0.41, maker-scaffold2575-augustus-gene-1.22, maker-scaffold2617-snap-gene-0.63, maker-scaffold2806-augustus-gene-0.44, maker-scaffold2885-augustus-gene-0.20, maker-scaffold2894-augustus-gene-0.29, maker-scaffold2933-snap-gene-0.34, maker-scaffold3167-augustus-gene-1.51, maker-scaffold3280-augustus-gene-1.35, maker-scaffold3334-augustus-gene-1.33, maker-scaffold3449-augustus-gene-0.32, maker-scaffold3496-snap-gene-0.42, maker-scaffold3524-snap-gene-0.24, maker-scaffold356-augustus-gene-0.31, maker-scaffold357-augustus-gene-1.30, maker-scaffold3685-augustus-gene-0.30, maker-scaffold370-snap-gene-2.40, maker-scaffold3737-snap-gene-1.14, maker-scaffold376-snap-gene-1.34,
maker-scaffold3795-augustus-gene-1.57, maker-scaffold3854-snap-gene-0.41, maker-scaffold389-augustus-gene-2.41, maker-scaffold404-augustus-gene-2.40, maker-scaffold409-snap-gene-2.58, maker-scaffold4172-augustus-gene-0.31, maker-scaffold4194-snap-gene-2.39, maker-scaffold4380-snap-gene-1.45, maker-scaffold4443-augustus-gene-1.21, maker-scaffold447-augustus-gene-0.14, maker-scaffold4525-augustus-gene-0.20, maker-scaffold4547-augustus-gene-2.37, maker-scaffold4568-snap-gene-0.7, maker-scaffold465-augustus-gene-0.23, maker-scaffold4653-snap-gene-0.12, maker-scaffold466-augustus-gene-2.22, maker-scaffold4802-augustus-gene-0.43, maker-scaffold4892-snap-gene-0.51, maker-scaffold4926-augustus-gene-0.29, maker-scaffold493-augustus-gene-2.19, maker-scaffold5030-augustus-gene-0.32, maker-scaffold5202-snap-gene-0.47, maker-scaffold5225-augustus-gene-0.20, maker-scaffold5306-augustus-gene-2.49, maker-scaffold5315-snap-gene-1.27,
maker-scaffold5378-snap-gene-0.3, maker-scaffold5565-snap-gene-1.17, maker-scaffold5588-snap-gene-0.23, maker-scaffold5645-augustus-gene-0.17, maker-scaffold5804-augustus-gene-0.46, maker-scaffold616-snap-gene-2.60, maker-scaffold638-snap-gene-0.34, maker-scaffold6518-augustus-gene-1.29, maker-scaffold6551-augustus-gene-0.27, maker-scaffold6707-augustus-gene-1.20, maker-scaffold69-snap-gene-0.33, maker-scaffold7017-snap-gene-0.30, maker-scaffold7349-snap-gene-1.49, maker-scaffold7400-augustus-gene-0.13, maker-scaffold7773-snap-gene-0.34, maker-scaffold781-augustus-gene-1.36, maker-scaffold8012-snap-gene-0.34, maker-scaffold8069-augustus-gene-0.11, maker-scaffold8242-snap-gene-0.9, maker-scaffold84-snap-gene-0.47, maker-scaffold8741-snap-gene-0.23, maker-scaffold8810-augustus-gene-0.35, maker-scaffold8893-augustus-gene-0.15, maker-scaffold8939-augustus-gene-0.18, maker-scaffold895-augustus-gene-0.34,
maker-scaffold8951-augustus-gene-0.24, maker-scaffold927-snap-gene-0.24, maker-scaffold942-snap-gene-0.37, maker-scaffold958-augustus-gene-0.36, maker-scaffold960-augustus-gene-1.30, maker-scaffold9640-augustus-gene-0.28, maker-scaffold9643-augustus-gene-0.14, maker-scaffold968-snap-gene-0.34, snap_masked-scaffold12-abinit-gene-0.27, snap_masked-scaffold21-abinit-gene-3.24, snap_masked-scaffold2727-abinit-gene-0.12, snap_masked-scaffold2781-abinit-gene-0.6, snap_masked-scaffold326-abinit-gene-2.11, snap_masked-scaffold3851-abinit-gene-2.16, snap_masked-scaffold4037-abinit-gene-1.23, snap_masked-scaffold4155-abinit-gene-0.6, snap_masked-scaffold4339-abinit-gene-1.4, snap_masked-scaffold4918-abinit-gene-0.11, snap_masked-scaffold6412-abinit-gene-0.15, snap_masked-scaffold7183-abinit-gene-0.10, snap_masked-scaffold8372-abinit-gene-0.15, snap_masked-scaffold854-abinit-gene-0.24, snap_masked-scaffold990-abinit-gene-0.22
